MapMan bin: Solute transport > primary active transport > V-type ATPase complex > membrane V0 subcomplex
Species: Brassica oleracea
Database: MapMan bin assignment (PLAZA 5.0)
Identifier: 24.1.1.1
Parent bin: Solute transport > primary active transport > V-type ATPase complex
Child terms with annotated genes: Solute transport > primary active transport > V-type ATPase complex > membrane V0 subcomplex > subunit a (8); Solute transport > primary active transport > V-type ATPase complex > membrane V0 subcomplex > subunit c (13); Solute transport > primary active transport > V-type ATPase complex > membrane V0 subcomplex > subunit d (6); Solute transport > primary active transport > V-type ATPase complex > membrane V0 subcomplex > subunit e (4)

Solute transport > primary active transport > V-type ATPase complex > membrane V0 subcomplex > subunit a (8):
- BolC1t00036H
- BolC2t08051H
- BolC3t15500H
- BolC3t20013H
- BolC4t23776H
- BolC4t26657H
- BolC4t27293H
- BolC8t51717H

Solute transport > primary active transport > V-type ATPase complex > membrane V0 subcomplex > subunit c (13):
BolC1t00024H, BolC1t00397H, BolC1t00643H, BolC2t10776H, BolC3t17528H, BolC3t18000H, BolC3t19997H, BolC3t20837H, BolC3t21031H, BolC5t30557H, BolC7t42889H, BolC7t45245H, BolC7t46763H

Solute transport > primary active transport > V-type ATPase complex > membrane V0 subcomplex > subunit d (6):
BolC2t11546H, BolC6t36190H, BolC9t53326H, BolC2t11552H, BolC8t50104H, BolC7t44281H

Solute transport > primary active transport > V-type ATPase complex > membrane V0 subcomplex > subunit e (4):
BolC1t02210H, BolC2t07730H, BolC7t45994H, BolC8t48669H
